Organism: Glycine max
Source: MapMan bin assignment (MapMan store resource 533)

Genes assigned to this bin (2):
- LOC100305783 (probable small nuclear ribonucleoprotein F)
- LOC100499965 (probable small nuclear ribonucleoprotein F)

MapMan bin: RNA processing > pre-RNA splicing > U2-type-intron-specific major spliceosome > U1/U2/U4/U5-associated Sm accessory ribonucleoprotein complex > component Sm-F
Identifier: 16.1.1.6.6
Parent bin: RNA processing > pre-RNA splicing > U2-type-intron-specific major spliceosome > U1/U2/U4/U5-associated Sm accessory ribonucleoprotein complex
